Fatty acid biosynthesis in Arabis nemorensis

Class: Lipid metabolism. Proteins placed by automatic annotation (unreviewed entries).

Member: beta-ketoacyl-[acyl-carrier-protein] synthase III (EC 2.3.1.180). Genes: ANE_LOCUS4137 (A0A565AWG1)
  malonyl-[ACP] + acetyl-CoA + H(+) = 3-oxobutanoyl-[ACP] + CO2 + CoA [RHEA:12080]
Member: 3-oxoacyl-[acyl-carrier-protein] reductase (EC 1.1.1.100). Genes: ANE_LOCUS2875 (A0A565ATL9), ANE_LOCUS5816 (A0A565B131)
  a (3R)-hydroxyacyl-[ACP] + NADP(+) = a 3-oxoacyl-[ACP] + NADPH + H(+) [RHEA:17397]
Member: very-long-chain 3-oxoacyl-CoA synthase (EC 2.3.1.199). Genes: ANE_LOCUS132 (A0A565AJZ8), ANE_LOCUS359 (A0A565AN08), ANE_LOCUS779 (A0A565AP72), ANE_LOCUS2318 (A0A565ASK0), ANE_LOCUS4935 (A0A565AZI0), ANE_LOCUS5338 (A0A565B0M7), ANE_LOCUS8899 (A0A565BAQ1), ANE_LOCUS9737 (A0A565BCC4), ANE_LOCUS9735 (A0A565BEJ8), ANE_LOCUS13979 (A0A565BQ12), ANE_LOCUS15894 (A0A565BVU3), ANE_LOCUS17645 (A0A565C0N3), ANE_LOCUS17644 (A0A565C0R1), ANE_LOCUS19500 (A0A565C5Y2), ANE_LOCUS20840 (A0A565C9S0), ANE_LOCUS20808 (A0A565C9U0), ANE_LOCUS23661 (A0A565CHQ9), ANE_LOCUS23702 (A0A565CHR0), ANE_LOCUS27198 (A0A565CTB3)
  a very-long-chain acyl-CoA + malonyl-CoA + H(+) = a very-long-chain 3-oxoacyl-CoA + CO2 + CoA [RHEA:32727]
Member: very-long-chain (3R)-3-hydroxyacyl-CoA dehydratase (EC 4.2.1.134). Genes: ANE_LOCUS24396 (A0A565CK41), ANE_LOCUS27076 (A0A565CSS6), ANE_LOCUS28744 (A0A565CX29)
  a very-long-chain (3R)-3-hydroxyacyl-CoA = a very-long-chain (2E)-enoyl-CoA + H2O [RHEA:45812]
Other members. Genes: ANE_LOCUS25037 (A0A565CLJ5), ANE_LOCUS25179 (A0A565CM34)
